L-methionine biosynthesis via de novo pathway in Marilutibacter maris

Class: Amino-acid biosynthesis. Proteins placed by automatic annotation (unreviewed entries).

Sub-pathway: L-homoserine from L-aspartate
Step 1 of 3: aspartate kinase (EC 2.7.2.4); homoserine dehydrogenase (EC 1.1.1.3). Genes: C9I47_2775 (A0A2U9T6X4)
  L-aspartate + ATP = 4-phospho-L-aspartate + ADP [RHEA:23776]
  L-homoserine + NAD(+) = L-aspartate 4-semialdehyde + NADH + H(+) [RHEA:15757]
  L-homoserine + NADP(+) = L-aspartate 4-semialdehyde + NADPH + H(+) [RHEA:15761]
Step 2 of 3: aspartate-semialdehyde dehydrogenase (EC 1.2.1.11). Genes: asd (C9I47_1335, A0A2U9TBW1)
  L-aspartate 4-semialdehyde + phosphate + NADP(+) = 4-phospho-L-aspartate + NADPH + H(+) [RHEA:24284]
Step 3 of 3: homoserine dehydrogenase (EC 1.1.1.3). Genes: C9I47_0789 (A0A2U9TE81)
  L-homoserine + NAD(+) = L-aspartate 4-semialdehyde + NADH + H(+) [RHEA:15757]
  L-homoserine + NADP(+) = L-aspartate 4-semialdehyde + NADPH + H(+) [RHEA:15761]

Sub-pathway: L-methionine from L-homocysteine (MetH route)
Step 1 of 1: methionine synthase (EC 2.1.1.13). Genes: C9I47_1482 (A0A2U9T3W3)
  (6S)-5-methyl-5,6,7,8-tetrahydrofolate + L-homocysteine = (6S)-5,6,7,8-tetrahydrofolate + L-methionine [RHEA:11172]

Not placed at a step:
Other members. Genes: C9I47_0891 (A0A2U9T4U4)
